Lipid metabolism > glycerolipid biosynthesis > phosphatidate > diacylglycerol kinase
Davidia involucrata, MapMan bin assignment (PLAZA 5.0)

Identifier: 5.2.1.4
Parent bin: Lipid metabolism > glycerolipid biosynthesis > phosphatidate

Genes assigned to this bin (8):
- Dinv42766
- Dinv08352
- Dinv13830
- Dinv10692
- Dinv07456
- Dinv41290
- Dinv38797
- Dinv43337
